AGORA2 Klebsiella oxytoca CHS143: Nitrogen metabolism
Organism: Klebsiella oxytoca CHS143
3 reactions and 2 genes.
Reactions are grouped by the subsystem they have in other AGORA2 strains.

- NADH + 2 Nitric oxide + 2 O2 => H+ + NAD+ + 2 Nitrate in the cytoplasm. nitric oxide dioxygenase (EC 1.14.12.17), encoded by Klebsiella_oxytoca_CHS143__.RAST.CDS.4630.
- NADPH + 2 Nitric oxide + 2 O2 => H+ + NADP+ + 2 Nitrate in the cytoplasm. nitric oxide dioxygenase (EC 1.14.12.17), encoded by Klebsiella_oxytoca_CHS143__.RAST.CDS.4630.
- H2O + 2 H+ + (-)-Ureidoglycolate => CO2 + glyoxylate + 2 Ammonium in the cytoplasm. Ureidoglycolate hydrolase (EC 3.5.3.19), encoded by Klebsiella_oxytoca_CHS143__.RAST.CDS.1720.